Sulfate assimilation in Sinocyclocheilus grahami

Class: Sulfur metabolism. Proteins placed by automatic annotation (unreviewed entries).

Other members. Genes: LOC107553500 (A0A672K694), LOC107583551 (A0A672KI82), LOC107594452 (A0A672KLZ6), LOC107584134 (A0A672L466), papss1 (A0A672LB12), LOC107594166 (A0A672PB36)
